Pathway: Mismatch repair - Treponema pallidum subsp. pallidum Nichols
KEGG pathway tpa03430
Organism: Treponema pallidum subsp. pallidum Nichols (Prokaryotes > Bacteria > Spirochaetota > Treponema)
Genes are placed on KEGG's reference pathway by orthology. The organism may not use every step.
Class: Genetic Information Processing > Replication and repair

Genes
* TP_0328: DNA mismatch repair protein (mutS) [K03555]
* TP_0303: DNA mismatch repair protein (mutL) [K03572]
* TP_1028: DNA helicase II (uvrD) [K03657; EC 5.6.2.4]
* TP_0102: rep helicase, single-stranded DNA-dependent ATPase (rep) [K03657; EC 5.6.2.4]
* TP_0704: single-stranded-DNA-specific exonuclease (recJ) [K07462; EC 3.1.-.-]
* TP_0062: single-strand DNA binding protein (ssb) [K03111]
* TP_0669: DNA polymerase III, subunit alpha (dnaE) [K02337; EC 2.7.7.7]
* TP_0002: DNA polymerase III, subunit beta (dnaN) [K02338; EC 2.7.7.7]
* TP_0521: DNA polymerase III, gamma and tau subunits, putative [K02343; EC 2.7.7.7]
* TP_1005: DNA polymerase III, subunits gamma and tau (dnaH) [K02343; EC 2.7.7.7]
* TP_0588: conserved hypothetical protein [K02340; EC 2.7.7.7]
* TP_0643: DNA polymerase III, subunit epsilon (dnaQ) [K02342; EC 2.7.7.7]
* TP_0634: DNA ligase (lig) [K01972; EC 6.5.1.2]
* TP_0810: DNA adenine methyltransferase (dam) [K06223; EC 2.1.1.72]
